Pathway: RNA polymerase - Cereibacter azotoformans
KEGG pathway cazt03020
Organism: Cereibacter azotoformans (Prokaryotes > Bacteria > Alphaproteobacteria > Cereibacter)
Projected from a reference pathway through KEGG orthologs, so not all of it need apply to this organism.
Class: Genetic Information Processing > Transcription

Genes:
rpoB (LV780_11655): DNA-directed RNA polymerase subunit beta [K03043; EC 2.7.7.6]
rpoC (LV780_11650): DNA-directed RNA polymerase subunit beta' [K03046; EC 2.7.7.6]
LV780_11495: DNA-directed RNA polymerase subunit alpha [K03040; EC 2.7.7.6]
rpoZ (LV780_11835): DNA-directed RNA polymerase subunit omega [K03060; EC 2.7.7.6]
